coenzyme A biosynthesis I (prokaryotic)

Organism: Zea mays M37W
Source: MaizeGDB_E2P2_M37W E2P2 pathway table (computationally predicted pathway/genome database)

Reaction steps:
1. (R)-4'-phosphopantothenate + L-cysteine + CTP => (R)-4'-phosphopantothenoyl-L-cysteine + diphosphate + CMP + H+ (EC 6.3.2.5; P-PANTOCYSLIG-RXN)
   enzyme: phosphopantothenate--cysteine ligase (CTP), encoded by Zm00032ab189000, Zm00032ab433170
2. H+ + (R)-4'-phosphopantothenoyl-L-cysteine => 4'-phosphopantetheine + CO2 (EC 4.1.1.36; P-PANTOCYSDECARB-RXN)
   enzyme: phosphopantothenoylcysteine decarboxylase, encoded by Zm00032ab005630
3. H+ + 4'-phosphopantetheine + ATP => 3'-dephospho-CoA + diphosphate (EC 2.7.7.3; PANTEPADENYLYLTRAN-RXN)
   enzyme: pantetheine-phosphate adenylyltransferase, encoded by Zm00032ab239060, Zm00032ab314220
4. 3'-dephospho-CoA + ATP => coenzyme A + ADP + H+ (EC 2.7.1.24; DEPHOSPHOCOAKIN-RXN)
   enzyme: dephospho-CoA kinase, encoded by Zm00032ab042720, Zm00032ab356570

Genes (7): Zm00032ab189000, Zm00032ab433170, Zm00032ab005630, Zm00032ab239060, Zm00032ab314220, Zm00032ab042720, Zm00032ab356570

Identifier: COA-PWY
Synonyms: CoA biosynthesis
Pathway class: Coenzyme A Biosynthesis
Linked pathways: (R)-4'-phosphopantothenate -> phosphopantothenate biosynthesis I; 3'-dephospho-CoA -> citrate lyase activation
Evidence in the reference record: experimental

Summary (from the reference record of this pathway):
General background: Coenzyme A (CoA) is a cofactor of ubiquitous occurrence in plants, bacteria and animals needed in a large number of enzymatic reactions central to intermediary metabolism, including the oxidation of fatty acids, carbohydrates, and amino acids. Coenzyme A is the common acyl carrier in prokaryotic and eukaryotic cells required for a multitude of reactions for both biosynthetic and degradative pathways amongst others forming derivatives that are key intermediates in energy metabolism [PMID 16415216]. The biosynthesis of CoA is of equal importance with regard to its recognition as a target for antibacterial drug discovery and to the association of human neurodegenerative disorder with mutations in pantothenate kinase [PMID 15893380]. About the pathway: The biosynthesis of CoA is carried out from pantothenate in five enzymatic steps. All of the enzymes involved have been recently identified in Arabidopsis thaliana and the metabolic sequence confirmed in vitro by combining the recombinant enzymes [PMID 12860978]. Pantothenate kinase, the enzyme catalyzing the first step, phosphorylates 4'-phosphopantothenate to 4'-phosphopantothenate followed by the addition of cysteine resulting in the formation of (R)-4'-phospho-N-pantothenoylcysteine (PPC). PPC is decarboxylated in the next reaction to 4'-phosphopantetheine and then in two successive reactions converted to CoA by the enzymatic action of 4'-phosphopantetheine adenylyltransferase and dephospho-CoA kinase [PMID 12860978] [PMID 12614618]. The reactions in the biosynthetic route towards CoA parallel the reaction sequence obtained in bacteria but differ regarding the functionality of the involved enzymes. In plants every step is catalyzed by single monofunctional enzymes, whereas in bacteria and mammals bifunctional enzymes are employed [PMID 16415216].
